L-lysine degradation via saccharopine pathway in Glareola pratincola

Class: Amino-acid degradation. Proteins placed by automatic annotation (unreviewed entries).

Sub-pathway: glutaryl-CoA from L-lysine
Step 1 of 6: saccharopine dehydrogenase (NAD(+), L-glutamate-forming) (EC 1.5.1.9); saccharopine dehydrogenase (NADP(+), L-lysine-forming) (EC 1.5.1.8). Genes: Aass (GLAPRA_R01604, A0A7L4LSN4)
  L-saccharopine + NAD(+) + H2O = (S)-2-amino-6-oxohexanoate + L-glutamate + NADH + H(+) [RHEA:24520]
  L-saccharopine + NADP(+) + H2O = L-lysine + 2-oxoglutarate + NADPH + H(+) [RHEA:19373]

Not placed at a step:
Other members. Genes: Dlst (GLAPRA_R02887, A0A7L4MQG0)
